N(7)-methylguanine-tRNA biosynthesis in Beggiatoa alba B18LD

Class: tRNA modification. Proteins placed by automatic annotation (unreviewed entries).

Member: tRNA (guanine(46)-N(7))-methyltransferase (EC 2.1.1.33). Genes: trmB (BegalDRAFT_1851, I3CGI2)
  guanosine(46) in tRNA + S-adenosyl-L-methionine = N(7)-methylguanosine(46) in tRNA + S-adenosyl-L-homocysteine [RHEA:42708]
